One subsystem of EMBL GEMs Nitratireductor basaltis UMTGB225, a genome-scale metabolic model of Nitratireductor basaltis UMTGB225: 10 reactions and 1 gene.
The model file names no subsystems; reactions are grouped by the subsystem or pathway that their identifiers have in BiGG, VMH, KEGG or MetaCyc, so a group may be only a fragment of its pathway.

- 3 H+ + (S)-Methylmalonyl-CoA + 2 NADPH + Arachidic acid -> CO2 + CoA + H2O + 2 NADP+ + Methyl behenic acid in the cytosol. FASm220, encoded by WP_036481214.1.
- 3 H+ + (S)-Methylmalonyl-CoA + 2 NADPH + Methyl behenic acid -> CO2 + CoA + H2O + 2 NADP+ + Dimethyl lignoceric acid in the cytosol. FASm240, encoded by WP_036481214.1.
- 3 H+ + (S)-Methylmalonyl-CoA + 2 NADPH + Dimethyl lignoceric acid -> CO2 + CoA + H2O + 2 NADP+ + Tri-methyl hexacosanoate in the cytosol. FASm260, encoded by WP_036481214.1.
- 3 H+ + (S)-Methylmalonyl-CoA + 2 NADPH + Tri-methyl hexacosanoate -> CO2 + CoA + H2O + 2 NADP+ + Tetra-methyl octacosanoate in the cytosol. FASm280, encoded by WP_036481214.1.
- 2 H+ + 2 Tetra-methyl octacosanoate + Phthiocerol A -> 2 H2O + Phthiocerol dimycocerosate A (Mtb) in the cytosol. PDIMAS, no gene assigned.
- 5 L Glutamyl L alanine -> L-Alanine + 5-Oxoproline in the cytosol. GGLUCT2, no gene assigned.
- 14 H+ + 2 Malonyl-CoA + 2 (S)-Methylmalonyl-CoA + 10 NADPH + Eicosanoyl-ACP (n-C20:0) -> 2 CO2 + 4 CoA + 5 H2O + 10 NADP+ + Phthiocerol precursor bound ACP in the cytosol. PREPTHS, no gene assigned.
- H2O + Phthiocerol precursor bound ACP -> Acyl carrier protein + H+ + Phthiocerol precursor in the cytosol. PREPHACPH, no gene assigned.
- H+ + Phthiocerol precursor -> CO2 + Phthiodolone in the cytosol. PHTHDLS, no gene assigned.
- S-Adenosyl-L-methionine + NADPH + Phthiodolone -> S-Adenosyl-L-homocysteine + NADP+ + Phthiocerol A in the cytosol. PHTHS, no gene assigned.

Subsystem: Membrane Metabolism